GDP-alpha-D-mannose biosynthesis in Vanrija humicola

Class: Nucleotide-sugar biosynthesis. Proteins placed by automatic annotation (unreviewed entries).

Sub-pathway: alpha-D-mannose 1-phosphate from D-fructose 6-phosphate
Step 1 of 2: mannose-6-phosphate isomerase (EC 5.3.1.8). Genes: VHUM_01351 (A0A7D8Z2C3)
  D-mannose 6-phosphate = D-fructose 6-phosphate [RHEA:12356]
Step 2 of 2: phosphomannomutase (EC 5.4.2.8). Genes: VHUM_03192 (A0A7D8V423)
  alpha-D-mannose 1-phosphate = D-mannose 6-phosphate [RHEA:11140]
